Pathway: DNA replication - Marinagarivorans cellulosilyticus
KEGG pathway marq03030
Organism: Marinagarivorans cellulosilyticus (Prokaryotes > Bacteria > other Gammaproteobacteria > Marinagarivorans)
The steps and any description are KEGG's general ones. This genome's genes are matched to them by orthology.
Only part of this genome's gene assignments is listed here.
Class: Genetic Information Processing > Replication and repair

A complex network of interacting proteins and enzymes is required for DNA replication. Generally, DNA replication follows a multistep enzymatic pathway. At the DNA replication fork, a DNA helicase (DnaB or MCM complex) precedes the DNA synthetic machinery and unwinds the duplex parental DNA in cooperation with the SSB or RPA. On the leading strand, replication occurs continuously in a 5 to 3 direction, whereas on the lagging strand, DNA replication occurs discontinuously by synthesis and joining of short Okazaki fragments. In prokaryotes, the leading strand replication apparatus consists of a DNA polymerase (pol III core), a sliding clamp (beta), and a clamp loader (gamma delta complex). The DNA primase (DnaG) is needed to form RNA primers. Normally, during replication of the lagging-strand DNA template, an RNA primer is removed either by an RNase H or by the 5 to 3 exonuclease activity of DNA pol I, and the DNA ligase joins the Okazaki fragments. In eukaryotes, three DNA polymerases (alpha, delta, and epsilon) have been identified. DNA primase forms a permanent complex with DNA polymerase alpha. PCNA and RFC function as a clamp and a clamp loader. FEN 1 and RNase H1 remove the RNA from the Okazaki fragments and DNA ligase I joins the DNA.

Genes:
MARGE09_P3188: DNA ligase (NAD+) [K01972; EC 6.5.1.2]
MARGE09_P2606: replicative DNA helicase [K02314; EC 5.6.2.3]
MARGE09_P1586: DNA primase [K02316; EC 2.7.7.101]
MARGE09_P0095: DNA polymerase I [K02335; EC 2.7.7.7]
MARGE09_P1986: DNA polymerase III subunit alpha [K02337; EC 2.7.7.7]
MARGE09_P0002: DNA polymerase III subunit beta [K02338; EC 2.7.7.7]
MARGE09_P3733: DNA polymerase III subunit chi [K02339; EC 2.7.7.7]
MARGE09_P1369: DNA polymerase III subunit delta [K02340; EC 2.7.7.7]
MARGE09_P3634: DNA polymerase III subunit delta' [K02341; EC 2.7.7.7]
MARGE09_P0863: DNA polymerase III subunit epsilon [K02342; EC 2.7.7.7]
MARGE09_P2440: DNA polymerase III subunit epsilon [K02342; EC 2.7.7.7]
MARGE09_P0972: DNA polymerase III subunit gamma/tau [K02343; EC 2.7.7.7]
MARGE09_P2439: ribonuclease HI [K03469; EC 3.1.26.4]
MARGE09_P1707: ribonuclease HII [K03470; EC 3.1.26.4]
